Organism: Flexistipes sinusarabici DSM 4947. Proteins placed by automatic annotation (unreviewed entries).

Sub-pathway: protoheme from protoporphyrin-IX
Step 1 of 1: protoporphyrin ferrochelatase (EC 4.98.1.1); coproporphyrin ferrochelatase (EC 4.99.1.9). Genes: hemH (Flexsi_1161, F8E6H9)
  heme b + 2 H(+) = protoporphyrin IX + Fe(2+) [RHEA:22584]
  Fe-coproporphyrin III + 2 H(+) = coproporphyrin III + Fe(2+) [RHEA:49572]

Not placed at a step:
Member: coproporphyrinogen III oxidase (coproporphyrin-forming) (EC 1.3.3.15). Genes: Flexsi_1330 (F8E7J4)
  coproporphyrinogen III + 3 O2 = coproporphyrin III + 3 H2O2 [RHEA:43436]

Pathway: protoheme biosynthesis (porphyrin-containing compound metabolism) in Flexistipes sinusarabici DSM 4947.
